Lipoprotein biosynthesis (diacylglyceryl transfer) in Coprothermobacter proteolyticus DSM 5265

Class: Protein modification. Proteins placed by automatic annotation (unreviewed entries).

Member: phosphatidylglycerol--prolipoprotein diacylglyceryl transferase (EC 2.5.1.145). Genes: lgt (COPRO5265_1287, B5Y9Z3)
  L-cysteinyl-[prolipoprotein] + a 1,2-diacyl-sn-glycero-3-phospho-(1'-sn-glycerol) = an S-1,2-diacyl-sn-glyceryl-L-cysteinyl-[prolipoprotein] + sn-glycerol 1-phosphate + H(+) [RHEA:56712]
